Pathway: Circadian rhythm - fly - Coccinella septempunctata (seven-spotted ladybird)
KEGG pathway cset04711
Organism: Coccinella septempunctata (seven-spotted ladybird) (Eukaryotes > Animals > Insects > Coleoptera)
Projected from a reference pathway through KEGG orthologs, so not all of it need apply to this organism.
Class: Organismal Systems > Environmental adaptation

[Interactions and regulation (reference wiring, genes placed by orthology)]
  123316421 [CSNK1E] phosphorylates per.
  per activates the complex of tim + 123316421 [CSNK1E] + per.
  The complex of tim + 123316421 [CSNK1E] + per changes state to the complex of 123316421 [CSNK1E] + per + tim.
  The complex of 123316421 [CSNK1E] + per + tim changes state to the complex of 123316421 [CSNK1E] + per.
  The complex of 123316421 [CSNK1E] + per inhibits the complex of cyc + Clk.
  The complex of cyc + Clk induces expression of per, cwo, vri, Pdp1 and tim.
  Pdp1 induces expression of Clk and cyc.
  vri represses expression of Clk and cyc.
  tim activates the complex of tim + 123316421 [CSNK1E] + per.
  The complex of 123320633 [LSM12] + 123320833 [ATXN2] + 123320212 [TYF] indirectly activates per.
  123310151 [GSK3B] phosphorylates tim.

[Genes]
  123316421: casein kinase I isoform X1 [K08960; EC 2.7.11.1]
  per (123312491): period circadian protein [K02633]
  123320633: protein LSM12 homolog [K23643]
  123320833: ataxin-2 homolog isoform X1 [K23625]
  123320212: bromodomain-containing protein 4-like isoform X1 [K23644]
  tim (123312617): protein timeless [K12074]
  Clk (123313333): circadian locomoter output cycles protein kaput isoform X1 [K02223; EC 2.3.1.48]
  cyc (123307460): protein cycle [K02296]
  cwo (123314566): transcription factor cwo [K27237]
  vri (123321566): uncharacterized protein LOC123321566 isoform X1 [K12114]
  Pdp1 (123322937): thyrotroph embryonic factor isoform X1 [K09057]
  123310151: glycogen synthase kinase-3 beta-like isoform X1 [K03083; EC 2.7.11.26]
